Clusters of the STRING functional association network
Organism: Oryza sativa Japonica Group
Each line gives the genes, then the name.

OJ1112_E07.4, HAL3, P0529B09.16, OJ1014_E09.9, P0460H02.10 -> Coenzyme A biosynthesis
A0A0N7KJR9, A0A0P0UZZ8, A0A0P0X0D3, Q5Z601_ORYSJ, Q67VH6_ORYSJ -> MCAfunc domain, and Bulb-type lectin domain
A0A0P0W1V8, Q5VS59_ORYSJ, Q69U93_ORYSJ, BIO3-BIO1, Q7XC62_ORYSJ -> Protein of unknown function DUF819, and Biotin metabolic process
A0A0N7KH54, A0A0P0V8H7, A0A0P0VUL0, A0A0P0W5I6, A0A0P0WXQ5, A0A0P0X9N9, A0A0P0XL58, A0A0P0XLL8, A0A0P0XPV5, A0A0P0XT88, A0A0P0XZH6, A0A0P0Y702, A0A0P0YDK3, B9GEG4_ORYSJ, C7J8Q3_ORYSJ, OsNPP2, Q0IZS1_ORYSJ, Q0J0L3_ORYSJ, RIBF, Q10I09_ORYSJ, Q10PD0_ORYSJ, Q2QLL9_ORYSJ, Q2QN73_ORYSJ, Q2QXM4_ORYSJ, Q2QYY5_ORYSJ, Q2R2T5_ORYSJ, Q2R2T6_ORYSJ, Q652P6_ORYSJ, Q655Y3_ORYSJ, Q67WU6_ORYSJ, Q6Z026_ORYSJ, Q6ZCX8_ORYSJ, NPP1, Q6ZJ11_ORYSJ, Q7G649_ORYSJ, Q7XH73_ORYSJ, Q7XVG3_ORYSJ, GLN, Q8S2H5_ORYSJ, Q8S9P9_ORYSJ -> Calcineurin-like phosphoesterase, and Flavin-containing compound metabolic process
A0A0N7KH54, A0A0P0V8H7, A0A0P0VUL0, A0A0P0WXQ5, A0A0P0X9N9, A0A0P0XL58, A0A0P0XLL8, A0A0P0XPV5, A0A0P0XT88, A0A0P0Y702, A0A0P0YDK3, B9GEG4_ORYSJ, C7J8Q3_ORYSJ, OsNPP2, Q0IZS1_ORYSJ, RIBF, Q10PD0_ORYSJ, Q2QLL9_ORYSJ, Q2QN73_ORYSJ, Q2QYY5_ORYSJ, Q2R2T5_ORYSJ, Q2R2T6_ORYSJ, Q652P6_ORYSJ, Q655Y3_ORYSJ, Q67WU6_ORYSJ, Q6Z026_ORYSJ, Q6ZCX8_ORYSJ, NPP1, Q6ZJ11_ORYSJ, Q7G649_ORYSJ, Q7XH73_ORYSJ, Q7XVG3_ORYSJ, GLN, Q8S2H5_ORYSJ -> Riboflavin metabolism, and HAD-superfamily hydrolase, subfamily IA, REG-2-like
A0A0N7KH54, A0A0P0V8H7, A0A0P0VUL0, A0A0P0WXQ5, A0A0P0X9N9, A0A0P0XL58, A0A0P0XLL8, A0A0P0XPV5, A0A0P0XT88, C7J8Q3_ORYSJ, Q0IZS1_ORYSJ, RIBF, Q10PD0_ORYSJ, Q2QLL9_ORYSJ, Q2QN73_ORYSJ, Q2QYY5_ORYSJ, Q2R2T5_ORYSJ, Q2R2T6_ORYSJ, Q652P6_ORYSJ, Q655Y3_ORYSJ, Q67WU6_ORYSJ, Q6Z026_ORYSJ, Q6ZCX8_ORYSJ, Q6ZJ11_ORYSJ, Q7G649_ORYSJ, Q7XH73_ORYSJ, Q7XVG3_ORYSJ, GLN, Q8S2H5_ORYSJ -> Riboflavin metabolism, and HAD-superfamily hydrolase, subfamily IA, REG-2-like
A0A0P0V8H7, A0A0P0WXQ5, A0A0P0X9N9, A0A0P0XT88, C7J8Q3_ORYSJ, Q0IZS1_ORYSJ, RIBF, Q2QN73_ORYSJ, Q2R2T5_ORYSJ, Q652P6_ORYSJ, Q655Y3_ORYSJ, Q67WU6_ORYSJ, Q6Z026_ORYSJ, Q7XH73_ORYSJ, GLN -> Mixed, incl. Riboflavin metabolic process, and HAD-superfamily hydrolase, subfamily IA, REG-2-like
A0A0P0V8H7, A0A0P0WXQ5, A0A0P0X9N9, A0A0P0XT88, Q0IZS1_ORYSJ, RIBF, Q2R2T5_ORYSJ, Q655Y3_ORYSJ, Q7XH73_ORYSJ, GLN -> FMN adenylyltransferase activity, and HAD-superfamily hydrolase, subfamily IA, REG-2-like
A0A0P0V8H7, A0A0P0WXQ5, Q0IZS1_ORYSJ, RIBF, GLN -> FMN adenylyltransferase activity, and ADP-ribose diphosphatase activity
A0A0N7KH54, A0A0P0VUL0, A0A0P0XL58, A0A0P0XLL8, Q10PD0_ORYSJ, Q2QLL9_ORYSJ, Q2QYY5_ORYSJ, Q2R2T6_ORYSJ, Q6ZJ11_ORYSJ, Q7G649_ORYSJ, Q7XVG3_ORYSJ -> Purple acid phosphatase, and Thiamine metabolism
A0A0N7KH54, Q10PD0_ORYSJ, Q2QYY5_ORYSJ, Q2R2T6_ORYSJ, Q6ZJ11_ORYSJ -> Purple acid phosphatase, and Suppression of apoptosis
A0A0P0VCX1, A0A0P0XLS3, B9EWE9_ORYSJ, B9EWF0_ORYSJ, NADE_ORYSJ, Q2QWW9_ORYSJ, NADK2_ORYSJ, OJ1294_F06.11, Q5JKJ0_ORYSJ, Q5VSC2_ORYSJ, NADK3_ORYSJ, NADHK_ORYSJ, Q6I5R8_ORYSJ, Q7XWV4_ORYSJ, Q941W9_ORYSJ -> Mixed, incl. NAD kinase, and Alanine transport
A0A0P0XLS3, NADE_ORYSJ, Q2QWW9_ORYSJ, NADK2_ORYSJ, OJ1294_F06.11, Q5VSC2_ORYSJ, NADK3_ORYSJ, NADHK_ORYSJ, Q7XWV4_ORYSJ, Q941W9_ORYSJ -> NAD kinase, and Sir2 family
NADE_ORYSJ, Q2QWW9_ORYSJ, OJ1294_F06.11, NADK3_ORYSJ, Q7XWV4_ORYSJ -> Sir2 family, and NAD kinase
A0A0N7KIM0, A0A0N7KKI3, A0A0N7KLK1, A0A0N7KR64, A0A0P0UXE0, A0A0P0W7K4, A0A0P0WKF7, A0A0P0X3R2, A0A0P0X3W4, A0A0P0X7V3, A0A0P0X830, A0A0P0X8J5, A0A0P0XIW7, A0A0P0XKF7, A3ARH1_ORYSJ, B7EW17_ORYSJ, B7F8C6_ORYSJ, B7FAJ2_ORYSJ, CARB, ALN, B9FXV2_ORYSJ, C7J119_ORYSJ, C7J8I2_ORYSJ, Q0D6D4_ORYSJ, Q0IYC5_ORYSJ, Q0JFH7_ORYSJ, Q0JJ51_ORYSJ, PYRC, Q10F14_ORYSJ, CRS2L_ORYSJ, Q10Q55_ORYSJ, Q10SE0_ORYSJ, Q337K6_ORYSJ, Q5N760_ORYSJ, Q5VR12_ORYSJ, Q69S52_ORYSJ, Q6ATI4_ORYSJ, Q6AU71_ORYSJ, Q6AVN1_ORYSJ, Q6ETL5_ORYSJ, Q6H5A2_ORYSJ, Q6K8K1_ORYSJ, CARA, Q6Z744_ORYSJ, Q6Z7R7_ORYSJ, Q6ZIE6_ORYSJ, Q7X6K1_ORYSJ, Q7XHW3_ORYSJ, PYRD, Q7XXR3_ORYSJ, Q852B5_ORYSJ, Q8H056_ORYSJ, Q8H3G8_ORYSJ, UMPS2, Q94J90_ORYSJ, PYRB, UMPS1, Q9LHY3_ORYSJ -> Mixed, incl. Class A/1 (Rhodopsin-like receptors), and De novo UMP biosynthetic process
A0A0N7KKI3, A0A0N7KR64, A0A0P0WKF7, A0A0P0X3R2, A0A0P0X3W4, A0A0P0X830, A0A0P0X8J5, A0A0P0XKF7, B7EW17_ORYSJ, B7F8C6_ORYSJ, B7FAJ2_ORYSJ, CARB, ALN, B9FXV2_ORYSJ, Q0D6D4_ORYSJ, Q0IYC5_ORYSJ, Q0JJ51_ORYSJ, PYRC, Q10Q55_ORYSJ, Q5N760_ORYSJ, Q5VR12_ORYSJ, Q6AVN1_ORYSJ, Q6K8K1_ORYSJ, CARA, Q6Z744_ORYSJ, Q6Z7R7_ORYSJ, Q6ZIE6_ORYSJ, Q7XHW3_ORYSJ, PYRD, Q852B5_ORYSJ, Q8H056_ORYSJ, UMPS2, Q94J90_ORYSJ, PYRB, UMPS1 -> Mixed, incl. Class A/1 (Rhodopsin-like receptors), and De novo UMP biosynthetic process
A0A0N7KKI3, A0A0N7KR64, A0A0P0WKF7, A0A0P0X3R2, A0A0P0X3W4, A0A0P0X830, A0A0P0X8J5, A0A0P0XKF7, B7EW17_ORYSJ, B7F8C6_ORYSJ, CARB, ALN, Q0D6D4_ORYSJ, Q0IYC5_ORYSJ, Q0JJ51_ORYSJ, PYRC, Q10Q55_ORYSJ, Q5N760_ORYSJ, Q5VR12_ORYSJ, Q6AVN1_ORYSJ, Q6K8K1_ORYSJ, CARA, Q6Z744_ORYSJ, Q7XHW3_ORYSJ, PYRD, Q8H056_ORYSJ, UMPS2, Q94J90_ORYSJ, PYRB, UMPS1 -> Mixed, incl. Class A/1 (Rhodopsin-like receptors), and De novo UMP biosynthetic process
A0A0N7KR64, A0A0P0WKF7, A0A0P0X830, A0A0P0X8J5, B7EW17_ORYSJ, B7F8C6_ORYSJ, CARB, ALN, Q0D6D4_ORYSJ, Q0IYC5_ORYSJ, Q0JJ51_ORYSJ, PYRC, Q10Q55_ORYSJ, Q5N760_ORYSJ, Q5VR12_ORYSJ, Q6AVN1_ORYSJ, Q6K8K1_ORYSJ, CARA, Q6Z744_ORYSJ, PYRD, Q8H056_ORYSJ, UMPS2, Q94J90_ORYSJ, PYRB, UMPS1 -> Class A/1 (Rhodopsin-like receptors), and De novo UMP biosynthetic process
A0A0P0WKF7, A0A0P0X8J5, B7EW17_ORYSJ, B7F8C6_ORYSJ, CARB, ALN, Q0IYC5_ORYSJ, PYRC, Q10Q55_ORYSJ, Q5N760_ORYSJ, Q5VR12_ORYSJ, Q6AVN1_ORYSJ, Q6K8K1_ORYSJ, CARA, Q6Z744_ORYSJ, PYRD, UMPS2, Q94J90_ORYSJ, PYRB, UMPS1 -> De novo UMP biosynthetic process, and Class A/1 (Rhodopsin-like receptors)
A0A0P0WKF7, B7EW17_ORYSJ, CARB, ALN, PYRC, Q5N760_ORYSJ, Q5VR12_ORYSJ, Q6AVN1_ORYSJ, CARA, Q6Z744_ORYSJ, PYRD, UMPS2, Q94J90_ORYSJ, PYRB, UMPS1 -> De novo UMP biosynthetic process, and cytochrome-b5 reductase activity, acting on NAD(P)H
CARB, ALN, PYRC, Q5N760_ORYSJ, Q5VR12_ORYSJ, Q6AVN1_ORYSJ, CARA, PYRD, PYRB, UMPS1 -> De novo UMP biosynthetic process, and cytochrome-b5 reductase activity, acting on NAD(P)H
CARB, ALN, CARA, PYRD, UMPS1 -> De novo UMP biosynthetic process
A0A0N7KI73, A0A0P0VFC3, A0A0P0W9H7, Q0JKJ3_ORYSJ, Q339I2_ORYSJ, OsJ_33495, CEST, Q5Z6X2_ORYSJ, PUB4, Q6Z2G6_ORYSJ, Q7X8S6_ORYSJ, Q7XQX5_ORYSJ -> Mostly uncharacterized, incl. Myb family transcription factor MPH1/MOF1, and Chloroplast enhancing stress tolerance protein
A0A0P0WKF7, B7EW17_ORYSJ, Q6Z744_ORYSJ, UMPS2, Q94J90_ORYSJ -> Uracil catabolic process, and Orotate phosphoribosyltransferase
A0A0P0W9H7, Q0JKJ3_ORYSJ, OsJ_33495, Q7X8S6_ORYSJ, Q7XQX5_ORYSJ -> Mixed, incl. PAN-like domain, and Divergent subfamily of APPLE domains
A0A0N7KIM0, A0A0N7KLK1, A0A0P0UXE0, A0A0P0W7K4, A0A0P0X7V3, A0A0P0XIW7, A3ARH1_ORYSJ, C7J119_ORYSJ, C7J8I2_ORYSJ, Q0JFH7_ORYSJ, Q10F14_ORYSJ, CRS2L_ORYSJ, Q10SE0_ORYSJ, Q337K6_ORYSJ, Q6ATI4_ORYSJ, Q6AU71_ORYSJ, Q6ETL5_ORYSJ, Q7X6K1_ORYSJ, Q7XXR3_ORYSJ, Q8H3G8_ORYSJ, Q9LHY3_ORYSJ -> Mixed, incl. Isoamyl acetate-hydrolyzing esterase Iah1-like, and Amidase signature (AS) superfamily
A0A0N7KIM0, A0A0P0UXE0, A0A0P0W7K4, A0A0P0XIW7, A3ARH1_ORYSJ, C7J119_ORYSJ, C7J8I2_ORYSJ, CRS2L_ORYSJ, Q337K6_ORYSJ, Q8H3G8_ORYSJ -> Amidase activity, and Isoamyl acetate-hydrolyzing esterase Iah1-like
A0A0N7KIM0, A0A0P0UXE0, C7J119_ORYSJ, C7J8I2_ORYSJ, Q337K6_ORYSJ -> Isoamyl acetate-hydrolyzing esterase Iah1-like, and Amidase activity
Q10F14_ORYSJ, Q10SE0_ORYSJ, Q6AU71_ORYSJ, Q6ETL5_ORYSJ, Q7X6K1_ORYSJ -> CNNM, transmembrane domain, and Glutamine amidotransferase domain containing protein ChyE-like
YUCCA1, A0A0P0W449, A0A0P0W728, A0A0P0W7B4, A0A0P0W7H3, A0A0P0WV09, A0A0P0XRM7, A0A0P0Y011, A0A0P0Y7T8, A3AQC6_ORYSJ, B9EZJ8_ORYSJ, TAR1, Q0DMQ7_ORYSJ, YUCCA8, Q2QPZ6_ORYSJ, Q53KV9_ORYSJ, TAR2, Q7G6D7_ORYSJ, OsJ_30665, Q7XHL8_ORYSJ, Q7XP26_ORYSJ, AMI1, ALDO2_ORYSJ, ALDO3_ORYSJ, Q94EG1_ORYSJ, YUCCA4, Q9SDE9_ORYSJ -> Auxin biosynthetic process, and Amidase activity
A0A0P0W449, A0A0P0W728, A0A0P0W7B4, A0A0P0W7H3, A0A0P0WV09, A0A0P0XRM7, A0A0P0Y011, A0A0P0Y7T8, A3AQC6_ORYSJ, Q0DMQ7_ORYSJ, YUCCA8, Q7G6D7_ORYSJ, OsJ_30665, Q7XHL8_ORYSJ, Q7XP26_ORYSJ, AMI1, ALDO2_ORYSJ, ALDO3_ORYSJ, YUCCA4 -> Auxin biosynthetic process, and Amidase activity
A0A0P0W728, A0A0P0W7H3, A0A0P0XRM7, A0A0P0Y7T8, Q0DMQ7_ORYSJ, YUCCA8, Q7G6D7_ORYSJ, OsJ_30665, Q7XP26_ORYSJ, AMI1, ALDO2_ORYSJ -> Auxin biosynthesis, and Amidase activity
A0A0P0W728, A0A0P0W7H3, A0A0P0XRM7, A0A0P0Y7T8, OsJ_30665 -> Amidase activity, and [2Fe-2S]-binding
A0A0P0W449, A0A0P0W7B4, A3AQC6_ORYSJ, Q7XHL8_ORYSJ, YUCCA4 -> Amidase, conserved site, and N,N-dimethylaniline monooxygenase activity
YUCCA1, TAR1, Q2QPZ6_ORYSJ, TAR2, Q94EG1_ORYSJ -> L-tryptophan aminotransferase activity, and indole-3-pyruvate monooxygenase activity
A0A0P0XCV7, Q0DJ35_ORYSJ, Q0J648_ORYSJ, Q10RL8_ORYSJ, UAH, Q53MW1_ORYSJ, Q5N911_ORYSJ, AAH, XDH, Q6ESG6_ORYSJ, UGLYAH, Q7XXQ9_ORYSJ, Q94CU3_ORYSJ -> Mixed, incl. Purine metabolism, and Adenine transport
Q0J648_ORYSJ, Q10RL8_ORYSJ, XDH, Q7XXQ9_ORYSJ, Q94CU3_ORYSJ -> Caffeine metabolism, and MetI-like superfamily
A0A0P0XCV7, Q0DJ35_ORYSJ, Q53MW1_ORYSJ, Q5N911_ORYSJ, Q6ESG6_ORYSJ -> Adenine transport, and Pyrimidine nucleobase salvage
A0A0P0W2Z2, A0A0P0XT12, A0A0P0XV01, B9FE35_ORYSJ, SIGA, Q5Z790_ORYSJ, Q60EJ3_ORYSJ, Q6EQG6_ORYSJ, Q6YY41_ORYSJ, Q6Z402_ORYSJ, Q6ZKI0_ORYSJ, Q84M68_ORYSJ, PDRP1, Os01g0784800, OsJ_04795, OsJ_04792, Q94E74_ORYSJ -> Mixed, incl. NADPH-dependent FMN reductase-like, and Detoxification of arsenic-containing substance
A0A0P0W2Z2, A0A0P0XT12, B9FE35_ORYSJ, SIGA, Q5Z790_ORYSJ, Q60EJ3_ORYSJ, Q6Z402_ORYSJ, Q6ZKI0_ORYSJ, Q84M68_ORYSJ, OsJ_04795, OsJ_04792, Q94E74_ORYSJ -> Mixed, incl. NADPH-dependent FMN reductase-like, and Detoxification of arsenic-containing substance
